One subsystem of EMBL GEMs Fluviicola taffensis DSM 16823, a genome-scale metabolic model of Fluviicola taffensis DSM 16823: 3 reactions and 1 gene.
The model file names no subsystems; reactions are grouped by the subsystem or pathway that their identifiers have in BiGG, VMH, KEGG or MetaCyc, so a group may be only a fragment of its pathway.

reaction | equation | compartment | EC | gene rule | PMID
Decaprenyl synthase | Farnesyl diphosphate + 7 Isopentenyl diphosphate => 7 Diphosphate + All trans Decaprenyl diphosphate | cytosol | 2.5.1.91 | WP_013685885.1 | -
Undecaprenyl-diphosphate synthase | Isopentenyl diphosphate + All trans Decaprenyl diphosphate => Diphosphate + Undecaprenyl diphosphate | cytosol | - | WP_013685885.1 | -
2C-methyl-D-erythritol 2,4 cyclodiphosphate dehydratase | 2-C-methyl-D-erythritol 2,4-cyclodiphosphate + H+ => 1-hydroxy-2-methyl-2-(E)-butenyl 4-diphosphate + H2O | cytosol | - | - | -

Subsystem: Polyprenyl Metabolism